MapMan bin: Photosynthesis > photophosphorylation > photosystem II > photosynthetic acclimation > non-photochemical quenching (NPQ) > qE/qZ-type quenching > regulatory protein (DLDG1)
Species: Cucumis sativus
Database: MapMan bin assignment (MapMan store resource 536)
Identifier: 1.1.1.5.3.1.5
Parent bin: Photosynthesis > photophosphorylation > photosystem II > photosynthetic acclimation > non-photochemical quenching (NPQ) > qE/qZ-type quenching

Genes assigned to this bin (1):
- csav3_2g009240
